EMBL GEMs Thermobrachium celere DSM 8682: Threonine and Lysine Metabolism
Organism: Thermobrachium celere DSM 8682
14 reactions and 17 genes.
The model file names no subsystems; reactions are grouped by the subsystem or pathway that their identifiers have in BiGG, VMH, KEGG or MetaCyc, so a group may be only a fragment of its pathway.

reaction | equation | compartment | EC | gene rule | PMID
Aspartate kinase | L-Aspartate + ATP <=> 4-Phospho-L-aspartate + ADP | cytosol | 2.7.2.4 | WP_018661598.1 or WP_018662425.1 | -
Aspartate-semialdehyde dehydrogenase | L-Aspartate 4-semialdehyde + Nicotinamide adenine dinucleotide phosphate + Phosphate <=> 4-Phospho-L-aspartate + H+ + Nicotinamide adenine dinucleotide phosphate - reduced | cytosol | 1.2.1.11 | WP_018662609.1 | -
L-allo-threonine dehydrogenase | L-Allo-threonine + Nicotinamide adenine dinucleotide phosphate <=> L-2-Amino-3-oxobutanoate + H+ + Nicotinamide adenine dinucleotide phosphate - reduced | cytosol | 1.1.1.381 | - | -
Homoserine dehydrogenase (NADPH) | L-Homoserine + Nicotinamide adenine dinucleotide phosphate <=> L-Aspartate 4-semialdehyde + H+ + Nicotinamide adenine dinucleotide phosphate - reduced | cytosol | 1.1.1.3 | - | -
Dihydrodipicolinate synthase | L-Aspartate 4-semialdehyde + Pyruvate => 2,3-Dihydrodipicolinate + H+ + 2 H2O | cytosol | - | WP_018662610.1 | -
Dihydrodipicolinate reductase (NADPH) | 2,3-Dihydrodipicolinate + H+ + Nicotinamide adenine dinucleotide phosphate - reduced => Nicotinamide adenine dinucleotide phosphate + 2,3,4,5-Tetrahydrodipicolinate | cytosol | 1.3.1.26 | WP_018662611.1 | -
Tetrahydrodipicolinate succinylase | H2O + Succinyl-CoA + 2,3,4,5-Tetrahydrodipicolinate => Coenzyme A + N-Succinyl-2-L-amino-6-oxoheptanedioate | cytosol | 2.3.1.117 | WP_018662617.1 | -
Succinyldiaminopimelate transaminase | 2-Oxoglutarate + N-Succinyl-LL-2,6-diaminoheptanedioate <=> L-Glutamate + N-Succinyl-2-L-amino-6-oxoheptanedioate | cytosol | 2.6.1.17 | WP_084739297.1 | -
Homoserine kinase | ATP + L-Homoserine => ADP + H+ + O-Phospho-L-homoserine | cytosol | 2.7.1.39 | - | -
Threonine synthase | H2O + O-Phospho-L-homoserine => Phosphate + L-Threonine | cytosol | 4.2.3.1 | WP_018659083.1 or WP_018662273.1 | -
Succinyl-diaminopimelate desuccinylase | H2O + N-Succinyl-LL-2,6-diaminoheptanedioate => LL-2,6-Diaminoheptanedioate + Succinate | cytosol | 3.5.1.18 | WP_018661194.1 or WP_018665700.1 or WP_040684079.1 | -
Diaminopimelate epimerase | LL-2,6-Diaminoheptanedioate <=> Meso-2,6-Diaminoheptanedioate | cytosol | 5.1.1.7 | WP_018661441.1 or WP_018663582.1 | -
Diaminopimelate decarboxylase | Meso-2,6-Diaminoheptanedioate + H+ => CO2 + L-Lysine | cytosol | 4.1.1.20 | WP_018663280.1 | -
Lysine decarboxylase | H+ + L-Lysine => 1,5-Diaminopentane + CO2 | cytosol | 4.1.1.18 | WP_018660094.1 or WP_018661112.1 | -